Pathway: One carbon pool by folate - Spiroplasma cantharicola
KEGG pathway scj00670
Organism: Spiroplasma cantharicola (Prokaryotes > Bacteria > Mycoplasmatota > Spiroplasma)
Projected from a reference pathway through KEGG orthologs, so not all of it need apply to this organism.
Class: Metabolism > Metabolism of cofactors and vitamins

## C1-unit interconversion, prokaryotes (module M00140, complete in this genome)
(1) Tetrahydrofolate <=> 5,10-Methylenetetrahydrofolate. 5,10-Methylenetetrahydrofolate + Glycine + H2O <=> Tetrahydrofolate + L-Serine (R00945, EC 2.1.2.1). Catalysed by glycine hydroxymethyltransferase: glyA (SCANT_v1c05620).
(2) 5,10-Methylenetetrahydrofolate <=> 5,10-Methenyltetrahydrofolate. 5,10-Methylenetetrahydrofolate + NADP+ <=> 5,10-Methenyltetrahydrofolate + NADPH (R01220, EC 1.5.1.5). Catalysed by methylenetetrahydrofolate dehydrogenase (NADP+) / methenyltetrahydrofolate cyclohydrolase: folD (SCANT_v1c01480).
(3) 5,10-Methenyltetrahydrofolate <=> 10-Formyltetrahydrofolate. 5,10-Methenyltetrahydrofolate + H2O <=> 10-Formyltetrahydrofolate + H+ (R01655, EC 3.5.4.9). Catalysed by methylenetetrahydrofolate dehydrogenase (NADP+) / methenyltetrahydrofolate cyclohydrolase: folD.
(4) 10-Formyltetrahydrofolate <=> Tetrahydrofolate. Tetrahydrofolate + Formate + ATP <=> ADP + Orthophosphate + 10-Formyltetrahydrofolate (R00943, EC 6.3.4.3). Catalysed by formate--tetrahydrofolate ligase: fhs (SCANT_v1c01490).

## Further reactions
  5,10-Methylenetetrahydrofolate <=> Dihydrofolate. dUMP + 5,10-Methylenetetrahydrofolate <=> Dihydrofolate + dTMP (R02101, EC 2.1.1.45). Catalysed by thymidylate synthase: thyA (SCANT_v1c07540).
  Dihydrofolate <=> Tetrahydrofolate. Tetrahydrofolate + NAD+ <=> Dihydrofolate + NADH + H+ (R00936, EC 1.5.1.3). Catalysed by dihydrofolate reductase: dfrA (SCANT_v1c07530).
  Dihydrofolate <=> Tetrahydrofolate. Tetrahydrofolate + NADP+ <=> Dihydrofolate + NADPH + H+ (R00939, EC 1.5.1.3). Catalysed by dihydrofolate reductase: dfrA.
  10-Formyltetrahydrofolate => Tetrahydrofolate. L-Methionyl-tRNA + 10-Formyltetrahydrofolate <=> Tetrahydrofolate + N-Formylmethionyl-tRNA (R03940, EC 2.1.2.9). Catalysed by methionyl-tRNA formyltransferase: fmt (SCANT_v1c03190).
  Folate => Tetrahydrofolate. Tetrahydrofolate + 2 NAD+ <=> Folate + 2 NADH + 2 H+ (R00937, EC 1.5.1.3). Catalysed by dihydrofolate reductase: dfrA.
  Folate => Tetrahydrofolate. Tetrahydrofolate + 2 NADP+ <=> Folate + 2 NADPH + 2 H+ (R00940, EC 1.5.1.3). Catalysed by dihydrofolate reductase: dfrA.
  Folate <=> Dihydrofolate. Dihydrofolate + NAD+ <=> Folate + NADH + H+ (R02235, EC 1.5.1.3). Catalysed by dihydrofolate reductase: dfrA.
  Folate <=> Dihydrofolate. Dihydrofolate + NADP+ <=> Folate + NADPH + H+ (R02236, EC 1.5.1.3). Catalysed by dihydrofolate reductase: dfrA.

## Modules complete in this genome
  C1-unit interconversion, prokaryotes (M00140)
